# Lipid metabolism > lipid degradation > fatty acid degradation > glyoxylate cycle > acetate-malate shunt

Organism: Cenchrus purpureus
Source: MapMan bin assignment (PLAZA 5.0)

Lipid metabolism > lipid degradation > fatty acid degradation > glyoxylate cycle > acetate-malate shunt > peroxisomal acetyl-CoA synthetase (ACN/BZU) (3):
GWHGAORA027281, GWHGAORA027282, GWHGAORA055703

Identifier: 5.7.3.6.6
Parent bin: Lipid metabolism > lipid degradation > fatty acid degradation > glyoxylate cycle
Child terms with annotated genes: Lipid metabolism > lipid degradation > fatty acid degradation > glyoxylate cycle > acetate-malate shunt > peroxisomal acetyl-CoA synthetase (ACN/BZU) (3)
